One subsystem of AGORA2 Clostridiales incertae sedis nov ERR2221176, a genome-scale metabolic model of Clostridiales incertae sedis nov ERR2221176, version 2.01: 3 reactions and 3 genes.

reaction | equation | compartment | EC | gene rule | PMID
Aminobutyraldehyde Dehydrogenase | 4-Aminobutanal + H2O + NAD+ => 4-Aminobutanoate + 2 H+ + NADH | cytosol | 1.2.1.-, 1.2.1.19, 1.2.1.3 | Clostridiales_incertae_sedis_nov_ERR2221176.RAST.CDS.471 or Clostridiales_incertae_sedis_nov_ERR2221176.RAST.CDS.2871 or Clostridiales_incertae_sedis_nov_ERR2221176.RAST.CDS.2924 | -
4-Aminobutyraldehyde:nad[c]+ oxidoreductase | 4-Aminobutanal + H2O + NADP+ <=> 4-Aminobutanoate + 2 H+ + NADPH | cytosol | 1.2.1.3 | Clostridiales_incertae_sedis_nov_ERR2221176.RAST.CDS.2924 or Clostridiales_incertae_sedis_nov_ERR2221176.RAST.CDS.2871 or Clostridiales_incertae_sedis_nov_ERR2221176.RAST.CDS.471 | -
Beta-Aminopropion Aldehyde:NAD+ Oxidoreductase | beta-Aminopropion aldehyde + H2O + NAD+ => beta-alanine + 2 H+ + NADH | cytosol | - | Clostridiales_incertae_sedis_nov_ERR2221176.RAST.CDS.2924 or Clostridiales_incertae_sedis_nov_ERR2221176.RAST.CDS.471 or Clostridiales_incertae_sedis_nov_ERR2221176.RAST.CDS.2871 | -

Genes: Clostridiales_incertae_sedis_nov_ERR2221176.RAST.CDS.471, Clostridiales_incertae_sedis_nov_ERR2221176.RAST.CDS.2871, Clostridiales_incertae_sedis_nov_ERR2221176.RAST.CDS.2924

Subsystem: Beta-alanine metabolism